# Folate biosynthesis - Fulvivirga maritima
KEGG pathway fmm00790
Organism: Fulvivirga maritima (Prokaryotes > Bacteria > Bacteroidota > Fulvivirga)
The steps and any description are KEGG's general ones. This genome's genes are matched to them by orthology.
Class: Metabolism > Metabolism of cofactors and vitamins

Tetrahydrofolate biosynthesis, GTP => THF (module M00126, complete in this genome)
1. GTP => Formamidopyrimidine nucleoside triphosphate. GTP + H2O <=> Formamidopyrimidine nucleoside triphosphate (R00428, EC 3.5.4.16). Catalysed by GTP cyclohydrolase IA: folE (LVD15_25300), folE (LVD15_26455).
2. Formamidopyrimidine nucleoside triphosphate => 2,5-Diaminopyrimidine nucleoside triphosphate. Formamidopyrimidine nucleoside triphosphate + H2O <=> 2,5-Diaminopyrimidine nucleoside triphosphate + Formate (R05046, EC 3.5.4.16). Catalysed by GTP cyclohydrolase IA: folE.
3. 2,5-Diaminopyrimidine nucleoside triphosphate <=> 2,5-Diamino-6-(5'-triphosphoryl-3',4'-trihydroxy-2'-oxopentyl)-amino-4-oxopyrimidine (R05048, EC 3.5.4.16). Catalysed by GTP cyclohydrolase IA: folE.
4. 2,5-Diamino-6-(5'-triphosphoryl-3',4'-trihydroxy-2'-oxopentyl)-amino-4-oxopyrimidine => 7,8-Dihydroneopterin 3'-triphosphate. 7,8-Dihydroneopterin 3'-triphosphate + H2O <=> 2,5-Diamino-6-(5'-triphosphoryl-3',4'-trihydroxy-2'-oxopentyl)-amino-4-oxopyrimidine (R04639, EC 3.5.4.16). Catalysed by GTP cyclohydrolase IA: folE.
5. 7,8-Dihydroneopterin 3'-triphosphate => Dihydroneopterin phosphate. Reaction R04638. No gene is listed for this step.
6. Dihydroneopterin phosphate => 7,8-Dihydroneopterin. Reaction R04621. No gene is listed for this step.
Alternative to steps 5-6: 7,8-Dihydroneopterin 3'-triphosphate => 7,8-Dihydroneopterin. 7,8-Dihydroneopterin 3'-triphosphate + 3 H2O <=> 7,8-Dihydroneopterin + 3 Orthophosphate (R04620, EC 3.1.3.1). Catalysed by alkaline phosphatase: LVD15_09955, LVD15_19015; alkaline phosphatase D: LVD15_01895.
7. 7,8-Dihydroneopterin => 6-(Hydroxymethyl)-7,8-dihydropterin. 7,8-Dihydroneopterin <=> Glycolaldehyde + 6-(Hydroxymethyl)-7,8-dihydropterin (R03504, EC 4.1.2.25). Catalysed by 7,8-dihydroneopterin aldolase/epimerase/oxygenase: folB (LVD15_12810).
8. 6-(Hydroxymethyl)-7,8-dihydropterin => 6-Hydroxymethyl-7,8-dihydropterin diphosphate. ATP + 6-(Hydroxymethyl)-7,8-dihydropterin <=> AMP + 6-Hydroxymethyl-7,8-dihydropterin diphosphate (R03503, EC 2.7.6.3). Catalysed by 2-amino-4-hydroxy-6-hydroxymethyldihydropteridine diphosphokinase: folK (LVD15_13515).
9. From the product of step 7: 6-(Hydroxymethyl)-7,8-dihydropterin => Dihydropteroate. 6-(Hydroxymethyl)-7,8-dihydropterin + 4-Aminobenzoate <=> Dihydropteroate + H2O (R03066, EC 2.5.1.15). Catalysed by dihydropteroate synthase: folP (LVD15_04710).
10. From the product of step 8: 6-Hydroxymethyl-7,8-dihydropterin diphosphate => Dihydropteroate. 6-Hydroxymethyl-7,8-dihydropterin diphosphate + 4-Aminobenzoate <=> Diphosphate + Dihydropteroate (R03067, EC 2.5.1.15). Catalysed by dihydropteroate synthase: folP.
11. Dihydropteroate => Dihydrofolate. ATP + Dihydropteroate + L-Glutamate <=> ADP + Orthophosphate + Dihydrofolate (R02237, EC 6.3.2.12, 6.3.2.17). Catalysed by dihydrofolate synthase / folylpolyglutamate synthase: LVD15_18330.
12. Dihydrofolate <=> Tetrahydrofolate. Tetrahydrofolate + NAD+ <=> Dihydrofolate + NADH + H+ (R00936, EC 1.5.1.3). Catalysed by dihydrofolate reductase: LVD15_14085. Alternatively: Tetrahydrofolate + NADP+ <=> Dihydrofolate + NADPH + H+ (R00939, EC 1.5.1.3). Catalysed by dihydrofolate reductase: LVD15_14085.

PreQ1 biosynthesis, GTP => 7-Aminomethyl-7-deazaguanine (module M00988, partly present)
1. GTP => Formamidopyrimidine nucleoside triphosphate. Reaction R00428 (folE), as in step 1 of module M00126.
2. Formamidopyrimidine nucleoside triphosphate => 2,5-Diaminopyrimidine nucleoside triphosphate. Reaction R05046 (folE), as in step 2 of module M00126.
3. 2,5-Diaminopyrimidine nucleoside triphosphate => 2,5-Diamino-6-(5'-triphosphoryl-3',4'-trihydroxy-2'-oxopentyl)-amino-4-oxopyrimidine. Reaction R05048 (folE), as in step 3 of module M00126.
4. 2,5-Diamino-6-(5'-triphosphoryl-3',4'-trihydroxy-2'-oxopentyl)-amino-4-oxopyrimidine => 7,8-Dihydroneopterin 3'-triphosphate. Reaction R04639 (folE), as in step 4 of module M00126.
5. 7,8-Dihydroneopterin 3'-triphosphate => 6-Carboxy-5,6,7,8-tetrahydropterin. 7,8-Dihydroneopterin 3'-triphosphate + H2O <=> 6-Carboxy-5,6,7,8-tetrahydropterin + Acetaldehyde + Triphosphate (R09959, EC 4.1.2.50). Catalysed by 6-pyruvoyltetrahydropterin/6-carboxytetrahydropterin synthase: LVD15_01180, LVD15_25295.
6. 6-Carboxy-5,6,7,8-tetrahydropterin => 7-Carboxy-7-carbaguanine. 6-Carboxy-5,6,7,8-tetrahydropterin <=> 7-Carboxy-7-carbaguanine + Ammonia (R10002, EC 4.3.99.3). Catalysed by 7-carboxy-7-deazaguanine synthase: LVD15_17160.
7. 7-Carboxy-7-carbaguanine => 7-Cyano-7-carbaguanine. Reaction R09978. No gene is listed for this step.
8. 7-Cyano-7-carbaguanine => 7-Aminomethyl-7-carbaguanine. Reaction R07605. No gene is listed for this step.

Further reactions
GTP => 2,5-Diamino-6-(5-phospho-D-ribosylamino)pyrimidin-4(3H)-one. GTP + 4 H2O <=> Formate + 2,5-Diamino-6-(5-phospho-D-ribosylamino)pyrimidin-4(3H)-one + 2 Orthophosphate (R00425, EC 3.5.4.25). Catalysed by 3,4-dihydroxy 2-butanone 4-phosphate synthase / GTP cyclohydrolase II: LVD15_14980.
7,8-Dihydroneopterin 3'-triphosphate => 6-Pyruvoyltetrahydropterin. 7,8-Dihydroneopterin 3'-triphosphate <=> 6-Pyruvoyltetrahydropterin + Triphosphate (R04286, EC 4.2.3.12). Catalysed by 6-pyruvoyltetrahydropterin/6-carboxytetrahydropterin synthase: LVD15_01180, LVD15_25295.
GTP => (8S)-3',8-Cyclo-7,8-dihydroguanosine 5'-triphosphate. GTP + S-Adenosyl-L-methionine + Reduced acceptor <=> (8S)-3',8-Cyclo-7,8-dihydroguanosine 5'-triphosphate + 5'-Deoxyadenosine + L-Methionine + Acceptor (R09394, EC 4.1.99.22). Catalysed by GTP 3',8-cyclase: moaA (LVD15_24110).
Precursor Z => Molybdopterin. Precursor Z + 2 Thiocarboxy-[sulfur-carrier protein] <=> Molybdopterin + 2 Sulfur-carrier protein (R09395, EC 2.8.1.12). Catalysed by molybdopterin synthase catalytic subunit: LVD15_24100, LVD15_25260.
Adenylated molybdopterin => Molybdoenzyme molybdenum cofactor. Adenylated molybdopterin + Molybdate <=> Molybdoenzyme molybdenum cofactor + AMP + H2O (R09735, EC 2.10.1.1). Catalysed by molybdopterin molybdotransferase: LVD15_24115.
7,8-Dihydroneopterin => 7,8-Dihydroxanthopterin. 7,8-Dihydroneopterin + Oxygen <=> 7,8-Dihydroxanthopterin + Formate + Glycolaldehyde (R11037, EC 1.13.11.81). Catalysed by 7,8-dihydroneopterin aldolase/epimerase/oxygenase: folB.
7,8-Dihydroneopterin <=> 7,8-Dihydromonapterin (R11073, EC 5.1.99.8). Catalysed by 7,8-dihydroneopterin aldolase/epimerase/oxygenase: folB.
Dihydrofolate <=> Folate. Dihydrofolate + NAD+ <=> Folate + NADH + H+ (R02235, EC 1.5.1.3). Catalysed by dihydrofolate reductase: LVD15_14085.
Folate => Tetrahydrofolate. Tetrahydrofolate + 2 NAD+ <=> Folate + 2 NADH + 2 H+ (R00937, EC 1.5.1.3). Catalysed by dihydrofolate reductase: LVD15_14085.
Tetrahydrofolate <=> THF-L-glutamate. ATP + Tetrahydrofolate + L-Glutamate <=> ADP + Orthophosphate + THF-L-glutamate (R00942, EC 6.3.2.17). Catalysed by dihydrofolate synthase / folylpolyglutamate synthase: LVD15_18330.
Folate => Tetrahydrofolate. Tetrahydrofolate + 2 NADP+ <=> Folate + 2 NADPH + 2 H+ (R00940, EC 1.5.1.3). Catalysed by dihydrofolate reductase: LVD15_14085.
Dihydrofolate <=> Folate. Dihydrofolate + NADP+ <=> Folate + NADPH + H+ (R02236, EC 1.5.1.3). Catalysed by dihydrofolate reductase: LVD15_14085.
Tetrahydrobiopterin => 4a-Hydroxytetrahydrobiopterin. L-Phenylalanine + Tetrahydrobiopterin + Oxygen <=> L-Tyrosine + 4a-Hydroxytetrahydrobiopterin (R07211, EC 1.14.16.1). Catalysed by phenylalanine-4-hydroxylase: LVD15_25805.
4a-Hydroxytetrahydrobiopterin => Dihydrobiopterin. 4a-Hydroxytetrahydrobiopterin <=> Dihydrobiopterin + H2O (R04734, EC 4.2.1.96). Catalysed by 4a-hydroxytetrahydrobiopterin dehydratase: LVD15_09650.
7,8-Dihydrobiopterin => Tetrahydrobiopterin. Tetrahydrobiopterin + NADP+ <=> 7,8-Dihydrobiopterin + NADPH + H+ (R11765, EC 1.5.1.3). Catalysed by dihydrofolate reductase: LVD15_14085.
Molybdoenzyme molybdenum cofactor => Guanylyl molybdenum cofactor. Molybdoenzyme molybdenum cofactor + GTP <=> Guanylyl molybdenum cofactor + Diphosphate (R11581, EC 2.7.7.77). Catalysed by molybdenum cofactor guanylyltransferase: LVD15_25255.
Molybdoenzyme molybdenum cofactor => Cytidylyl molybdenum cofactor. Molybdoenzyme molybdenum cofactor + CTP <=> Cytidylyl molybdenum cofactor + Diphosphate (R11582, EC 2.7.7.76). Catalysed by molybdenum cofactor cytidylyltransferase: LVD15_24185.
Chorismate => 4-Amino-4-deoxychorismate. Chorismate + L-Glutamine <=> 4-Amino-4-deoxychorismate + L-Glutamate (R01716, EC 2.6.1.85). Catalysed by para-aminobenzoate synthetase component I: LVD15_18210.
4-Amino-4-deoxychorismate => 4-Aminobenzoate. 4-Amino-4-deoxychorismate <=> 4-Aminobenzoate + Pyruvate (R05553, EC 4.1.3.38). Catalysed by 4-amino-4-deoxychorismate lyase: LVD15_18590.
THF-polyglutamate <=> THF-polyglutamate. ATP + THF-polyglutamate(n) + L-Glutamate <=> ADP + Orthophosphate + THF-polyglutamate(n+1) (R04241, EC 6.3.2.17). Catalysed by dihydrofolate synthase / folylpolyglutamate synthase: LVD15_18330.

Modules complete in this genome
Tetrahydrofolate biosynthesis, GTP => THF (M00126)
